One subsystem of AGORA2 Alistipes onderdonkii ERR2230093, a genome-scale metabolic model of Alistipes onderdonkii ERR2230093, version 2.01: 5 reactions and 3 genes.

- Arabinotriose + 2 Water -> 3 L-arabinose in the periplasm. arabinotriose arabinosidase, periplasmatic, no gene assigned.
- Water + Melibiose -> D-Galactose + D-glucose in the cytosol. a-galactosidase (melibiose) (EC 3.2.1.22), encoded by ERR2230093.contigs.RAST.CDS.2028 or ERR2230093.contigs.RAST.CDS.1810 or ERR2230093.contigs.RAST.CDS.1378. MetaNetX MNXR93706.
- Water + Stachyose <-> D-Galactose + Raffinose in the cytosol. a-galactosidase (stachyose) (EC 3.2.1.22), encoded by ERR2230093.contigs.RAST.CDS.1378 or ERR2230093.contigs.RAST.CDS.2028 or ERR2230093.contigs.RAST.CDS.1810. MetaNetX MNXR35877.
- Water + Raffinose -> D-Galactose + Sucrose in the cytosol. Raffinose galactohydrolase (EC 3.2.1.22), encoded by ERR2230093.contigs.RAST.CDS.1378 or ERR2230093.contigs.RAST.CDS.2028 or ERR2230093.contigs.RAST.CDS.1810. MetaNetX MNXR32322.
- Water + Sucrose -> D-Fructose + D-glucose in the cytosol. sucrose hydrolyzing enzyme (EC 3.2.1.26), no gene assigned. MetaNetX MNXR93687.

Subsystem: Plant polysaccharide degradation